Purine metabolism in Methanococcoides burtonii DSM 6242
Subsystem of KBase model GCF_000013725.1, a genome-scale metabolic model of Methanococcoides burtonii DSM 6242. It holds 31 reactions and 25 genes.
The model file names no subsystems; reactions are grouped by the subsystem or pathway that their identifiers have in BiGG, VMH, KEGG or MetaCyc, so a group may be only a fragment of its pathway.

- ATP + AMP + H+ <=> 2 ADP in the cytosol. ATP:AMP phosphotransferase (EC 2.7.4.3), encoded by MBUR_RS00130.
- H2O + H+ + Adenine => NH3 + HYXN in the cytosol. Adenine aminohydrolase (EC 3.5.4.2), encoded by ade.
- H+ + 5'-Phosphoribosyl-4-carboxy-5-aminoimidazole => CO2 + AIR in the cytosol. 1-(5-Phospho-D-ribosyl)-5-amino-4-imidazolecarboxylate carboxy-lyase (EC 4.1.1.21), encoded by purE or purE.
- ATP + 5'-Phosphoribosylformylglycinamidine <=> ADP + Phosphate + H+ + AIR in the cytosol. 2-(Formamido)-N1-(5-phosphoribosyl)acetamidine cyclo-ligase (ADP-forming) (EC 6.3.3.1), encoded by purM.
- GTP + trdrd => H2O + dGTP + trdox in the cytosol. 2'-Deoxyguanosine 5'-triphosphate:oxydized-thioredoxin 2'-oxidoreductase (EC 1.17.4.2), encoded by nrdD and nrdD and nrdD.
- ATP + dGDP <=> ADP + dGTP in the cytosol. ATP:dGDP phosphotransferase (EC 2.7.4.6), encoded by ndk.
- 5-Hydroxy-2-oxo-4-ureido-2,5-dihydro-1H-imidazole-5-carboxylate => CO2 + (R)-Allantoin in the cytosol. rxn04457, no gene assigned.
- PRPP + Adenine => PPi + AMP + H+ in the cytosol. AMP:diphosphate phospho-D-ribosyltransferase (EC 2.4.2.7, 2.4.2.8), encoded by hpt.
- H2O + L-Glutamine + PRPP => PPi + L-Glutamate + H+ + 5-Phosphoribosylamine in the cytosol. 5-phosphoribosylamine:diphosphate phospho-alpha-D-ribosyltransferase (glutamate-amidating) (EC 2.4.2.14), encoded by purF.
- ATP + Glycine + 5-Phosphoribosylamine => ADP + Phosphate + H+ + GAR in the cytosol. 5-Phospho-D-ribosylamine:glycine ligase (ADP-forming) (EC 6.3.4.13), encoded by purD.
- 10-Formyltetrahydrofolate + GAR <=> H+ + Tetrahydrofolate + N-Formyl-GAR in the cytosol. 10-Formyltetrahydrofolate:5'-phosphoribosylglycinamide formyltransferase (EC 2.1.2.2), encoded by purN.
- 10-Formyltetrahydrofolate + AICAR <=> Tetrahydrofolate + FAICAR in the cytosol. 10-Formyltetrahydrofolate:5'-phosphoribosyl-5-amino-4-imidazolecarboxamide formyltransferase (EC 2.1.2.3), encoded by purH.
- H2O + IMP <=> FAICAR in the cytosol. IMP 1,2-hydrolase (decyclizing) (EC 2.1.2.3, 3.5.4.10), encoded by purH or MBUR_RS08380.
- H2O + ATP + L-Glutamine + N-Formyl-GAR => ADP + Phosphate + L-Glutamate + H+ + 5'-Phosphoribosylformylglycinamidine in the cytosol. 5'-Phosphoribosylformylglycinamide:L-glutamine amido-ligase (ADP-forming) (EC 6.3.5.3), encoded by purS and purL and purQ.
- ATP + GDP <=> ADP + GTP in the cytosol. ATP:GDP phosphotransferase (EC 2.7.4.6), encoded by ndk.
- ATP + L-Aspartate + 5'-Phosphoribosyl-4-carboxy-5-aminoimidazole => ADP + Phosphate + H+ + SAICAR in the cytosol. 1-(5-Phosphoribosyl)-5-amino-4-carboxyimidazole:L-aspartate ligase (ADP-forming) (EC 6.3.2.6), encoded by purC.
- SAICAR <=> H+ + Fumarate + AICAR in the cytosol. 1-(5'-Phosphoribosyl)-5-amino-4-(N-succinocarboxamide)-imidazole AMP-lyase (EC 4.3.2.2), encoded by purB.
- Adenylosuccinate <=> AMP + Fumarate in the cytosol. N6-(1,2-dicarboxyethyl)AMP AMP-lyase (fumarate-forming) (EC 4.3.2.2), encoded by purB.
- ATP + IDP <=> ADP + ITP in the cytosol. ATP:IDP phosphotransferase (EC 2.7.4.6), encoded by ndk.
- H2O + ADPribose => AMP + 2 H+ + ribose-5-phosphate in the cytosol. ADPribose ribophosphohydrolase (EC 3.6.1.-, 3.6.1.13, 3.6.1.21), encoded by MBUR_RS11330.
- ATP + Guanosine <=> ADP + H+ + GMP in the cytosol. ATP:guanosine 5'-phosphotransferase (EC 2.7.1.73), encoded by MBUR_RS04980.
- ATP + H+ + GMP => ADP + GDP in the cytosol. ATP:GMP phosphotransferase (EC 2.7.4.8), no gene assigned.
- ATP + GTP <=> AMP + 2 H+ + Guanosine 5'-triphosphate,3'-diphosphate in the cytosol. ATP:GTP 3'-diphosphotransferase (EC 2.7.6.5), encoded by MBUR_RS12935.
- ATP => PPi + H+ + cAMP in the cytosol. ATP diphosphate-lyase (cyclizing; 3',5'-cyclic-AMP-forming) (EC 4.6.1.1), encoded by (cyaB and MBUR_RS13175 and MBUR_RS13180) or (cyaB and MBUR_RS13175 and MBUR_RS13180).
- ATP + H+ + dAMP <=> ADP + dADP in the cytosol. ATP:dAMP phosphotransferase (EC 2.7.4.11, 2.7.4.3), encoded by MBUR_RS00130.
- ATP + dADP <=> ADP + dATP in the cytosol. ATP:dADP phosphotransferase (EC 2.7.4.6), encoded by ndk.
- ATP + Inosine <=> ADP + H+ + IMP in the cytosol. ATP:inosine 5'-phosphotransferase (EC 2.7.1.73), encoded by MBUR_RS04980.
- GTP + L-Aspartate + IMP => Phosphate + GDP + 2 H+ + Adenylosuccinate in the cytosol. IMP:L-aspartate ligase (GDP-forming) (EC 6.3.4.4), encoded by MBUR_RS00605.
- H2O + NAD + IMP <=> NADH + H+ + XMP in the cytosol. IMP:NAD+ oxidoreductase (EC 1.1.1.205), encoded by MBUR_RS09750.
- H2O + ATP + L-Glutamine + XMP => PPi + AMP + L-Glutamate + 3 H+ + GMP in the cytosol. Xanthosine-5'-phosphate:L-glutamine amido-ligase (AMP-forming) (EC 6.3.5.2), no gene assigned.
- ATP + trdrd => H2O + dATP + trdox in the cytosol. 2'-Deoxyadenosine 5'-triphosphate:oxydized-thioredoxin 2'-oxidoreductase (EC 1.17.4.2), encoded by nrdD and nrdD and nrdD.

Genes: purB, MBUR_RS00130, ade, purE, nrdD, hpt, purF, ndk, MBUR_RS00605, purC, purH, MBUR_RS08380, MBUR_RS11330, purD, MBUR_RS04980, MBUR_RS12935, cyaB, MBUR_RS13175, MBUR_RS13180, purM, MBUR_RS09750, purS, purL, purQ, purN